Organism: Hydrococcus rivularis NIES-593. Proteins placed by automatic annotation (unreviewed entries).

Member: long-chain-acyl-CoA dehydrogenase (EC 1.3.8.8); medium-chain acyl-CoA dehydrogenase (EC 1.3.8.7). Genes: NIES593_18385 (A0A1U7HAG3)
  a long-chain 2,3-saturated fatty acyl-CoA + oxidized [electron-transfer flavoprotein] + H(+) = a long-chain (2E)-enoyl-CoA + reduced [electron-transfer flavoprotein] [RHEA:17721]
  a medium-chain 2,3-saturated fatty acyl-CoA + oxidized [electron-transfer flavoprotein] + H(+) = a medium-chain (2E)-enoyl-CoA + reduced [electron-transfer flavoprotein] [RHEA:14477]
Member: 3-hydroxyacyl-CoA dehydrogenase (EC 1.1.1.35). Genes: NIES593_18400 (A0A1U7HAC8)
  a (3S)-3-hydroxyacyl-CoA + NAD(+) = a 3-oxoacyl-CoA + NADH + H(+) [RHEA:22432]

Pathway: fatty acid beta-oxidation (lipid metabolism) in Hydrococcus rivularis NIES-593.
